Heme O biosynthesis in Oceanobacillus piezotolerans

Class: Porphyrin-containing compound metabolism. Proteins placed by automatic annotation (unreviewed entries).

Sub-pathway: heme O from protoheme
Step 1 of 1: heme o synthase (EC 2.5.1.141). Genes: ctaB (D8M04_19440, A0A498D5R2), ctaB (D8M04_10130, A0A498D8P9)
  heme b + (2E,6E)-farnesyl diphosphate + H2O = Fe(II)-heme o + diphosphate [RHEA:28070]
